Organism: Triticum dicoccoides
Source: MapMan bin assignment (PLAZA 5.0)

Genes assigned to this bin (6):
- TRIDC3AG052830
- TRIDC4BG019310
- TRIDC5AG024230
- TRIDC5BG025460
- TRIDC4AG030510
- LOC119277630 (ethanolamine-phosphate cytidylyltransferase-like)

MapMan bin: Lipid metabolism > glycerolipid biosynthesis > phosphatidylethanolamine > CDP-ethanolamine pathway > CTP:phosphorylethanolamine cytidylyltransferase
Identifier: 5.2.4.1.3
Parent bin: Lipid metabolism > glycerolipid biosynthesis > phosphatidylethanolamine > CDP-ethanolamine pathway
